# Tyrosine metabolism - Debaryomyces hansenii
KEGG pathway dha00350
Organism: Debaryomyces hansenii (Eukaryotes > Fungi > Ascomycetes > Pichiomycetes)
Derived from the reference map by orthology, which does not show that the pathway is active here.
Class: Metabolism > Amino acid metabolism

## Reactions
L-Tyrosine <=> 3-(4-Hydroxyphenyl)pyruvate. L-Tyrosine + 2-Oxoglutarate <=> 3-(4-Hydroxyphenyl)pyruvate + L-Glutamate (R00734, EC 2.6.1.1, 2.6.1.5, 2.6.1.57, 2.6.1.9). Catalysed by histidinol-phosphate aminotransferase: DEHA2F05742g; aromatic amino acid aminotransferase I / 2-aminoadipate transaminase: DEHA2A06886g; aspartate aminotransferase, cytoplasmic: DEHA2B02288g, DEHA2B03014g, DEHA2E03630g; aspartate aminotransferase, mitochondrial: DEHA2C05236g.
3-(4-Hydroxyphenyl)pyruvate => Homogentisate. 3-(4-Hydroxyphenyl)pyruvate + Oxygen <=> Homogentisate + CO2 (R02521, EC 1.13.11.27). Catalysed by 4-hydroxyphenylpyruvate dioxygenase: DEHA2F01892g.
3,4-Dihydroxyphenylacetate => Homovanillate. S-Adenosyl-L-methionine + 3,4-Dihydroxyphenylacetate <=> S-Adenosyl-L-homocysteine + Homovanillate (R03304, EC 2.1.1.6). Catalysed by catechol O-methyltransferase: DEHA2C03388g.
Tyramine => 4-Hydroxyphenylacetaldehyde. Tyramine + H2O + Oxygen <=> 4-Hydroxyphenylacetaldehyde + Ammonia + Hydrogen peroxide (R02382, EC 1.4.3.21). Catalysed by primary-amine oxidase: DEHA2E02640g, DEHA2G05698g.
3-Fumarylpyruvate => Pyruvate + Fumarate. 3-Fumarylpyruvate + H2O <=> Fumarate + Pyruvate (R01085, EC 3.7.1.5). Catalysed by acylpyruvate hydrolase: DEHA2D04576g.
Succinate semialdehyde => Succinate. Succinate semialdehyde + NAD+ + H2O <=> Succinate + NADH + H+ (R00713, EC 1.2.1.16). Catalysed by succinate-semialdehyde dehydrogenase / glutarate-semialdehyde dehydrogenase: DEHA2B06556g, DEHA2B10384g.
Succinate semialdehyde => Succinate. Succinate semialdehyde + NADP+ + H2O <=> Succinate + NADPH + H+ (R00714, EC 1.2.1.16, 1.2.1.79). Catalysed by succinate-semialdehyde dehydrogenase / glutarate-semialdehyde dehydrogenase: DEHA2B06556g, DEHA2B10384g.
Dopamine => 3,4-Dihydroxyphenylacetaldehyde. Dopamine + H2O + Oxygen <=> 3,4-Dihydroxyphenylacetaldehyde + Ammonia + Hydrogen peroxide (R04300, EC 1.4.3.21). Catalysed by primary-amine oxidase: DEHA2E02640g, DEHA2G05698g.
Dopamine => 3-Methoxytyramine. S-Adenosyl-L-methionine + Dopamine <=> S-Adenosyl-L-homocysteine + 3-Methoxytyramine (R04301, EC 2.1.1.6). Catalysed by catechol O-methyltransferase: DEHA2C03388g.
3,4-Dihydroxymandelate <=> 3-Methoxy-4-hydroxymandelate. S-Adenosyl-L-methionine + 3,4-Dihydroxymandelate <=> S-Adenosyl-L-homocysteine + 3-Methoxy-4-hydroxymandelate (R04887, EC 2.1.1.6). Catalysed by catechol O-methyltransferase: DEHA2C03388g.
L-Noradrenaline => L-Normetanephrine. S-Adenosyl-L-methionine + L-Noradrenaline <=> S-Adenosyl-L-homocysteine + L-Normetanephrine (R02534, EC 2.1.1.6). Catalysed by catechol O-methyltransferase: DEHA2C03388g.
L-Adrenaline => L-Metanephrine. S-Adenosyl-L-methionine + L-Adrenaline <=> S-Adenosyl-L-homocysteine + L-Metanephrine (R02920, EC 2.1.1.6). Catalysed by catechol O-methyltransferase: DEHA2C03388g.
3,4-Dihydroxyphenylethyleneglycol <=> 3,4-Dihydroxymandelaldehyde. 3,4-Dihydroxyphenylethyleneglycol + NAD+ <=> 3,4-Dihydroxymandelaldehyde + NADH + H+ (R04880, EC 1.1.1.1). Catalysed by S-(hydroxymethyl)glutathione dehydrogenase / alcohol dehydrogenase: DEHA2G05808g; alcohol dehydrogenase, propanol-preferring: DEHA2C00880g, DEHA2D00748g, DEHA2F03938g, DEHA2G21032g.
3,4-Dihydroxyphenylethyleneglycol => 3-Methoxy-4-hydroxyphenylethyleneglycol. S-Adenosyl-L-methionine + 3,4-Dihydroxyphenylethyleneglycol <=> S-Adenosyl-L-homocysteine + 3-Methoxy-4-hydroxyphenylethyleneglycol (R04881, EC 2.1.1.6). Catalysed by catechol O-methyltransferase: DEHA2C03388g.
